Galactose metabolism in Streptomyces bingchenggensis BCW-1

Class: Carbohydrate metabolism. Proteins placed by automatic annotation (unreviewed entries).

Member: galactokinase (EC 2.7.1.6). Genes: galK (SBI_04360, D7BTP1)
  alpha-D-galactose + ATP = alpha-D-galactose 1-phosphate + ADP + H(+) [RHEA:13553]
Member: UDP-glucose--hexose-1-phosphate uridylyltransferase (EC 2.7.7.12). Genes: SBI_04362 (D7BTP3)
  alpha-D-galactose 1-phosphate + UDP-alpha-D-glucose = alpha-D-glucose 1-phosphate + UDP-alpha-D-galactose [RHEA:13989]
Member: UDP-glucose 4-epimerase (EC 5.1.3.2). Genes: SBI_04361 (D7BTP2), SBI_02621 (D7C0M0)
  UDP-alpha-D-glucose = UDP-alpha-D-galactose [RHEA:22168]
